# Cellular respiration > oxidative phosphorylation > cytochrome c reductase complex > component cytochrome c1

Organism: Erigeron canadensis
Source: MapMan bin assignment (PLAZA 5.0)

Genes assigned to this bin (2):
- ECA232G3296
- ECA238G0026

Identifier: 2.4.3.2
Parent bin: Cellular respiration > oxidative phosphorylation > cytochrome c reductase complex
